Pathway: Biotin metabolism - Piezobacter thermophilus JCM 14636
KEGG pathway pthr00780
Organism: Piezobacter thermophilus JCM 14636 (Prokaryotes > Bacteria > Alphaproteobacteria > Rhodobacterales)
Projected from a reference pathway through KEGG orthologs, so not all of it need apply to this organism.
Only part of this genome's gene assignments is listed here.
Class: Metabolism > Metabolism of cofactors and vitamins

Reactions
Malonyl-[acp] methyl ester => 3-Ketoglutaryl-[acp] methyl ester. Malonyl-[acp] methyl ester + Malonyl-[acyl-carrier protein] <=> 3-Ketoglutaryl-[acp] methyl ester + CO2 + Acyl-carrier protein (R10115, EC 2.3.1.179, 2.3.1.41). Catalysed by 3-oxoacyl-[acyl-carrier-protein] synthase I: fabB (JCM14636_26430); 3-oxoacyl-[acyl-carrier-protein] synthase II: fabF (JCM14636_22790).
Glutaryl-[acp] methyl ester => 3-Ketopimeloyl-[acp] methyl ester. Glutaryl-[acp] methyl ester + Malonyl-[acyl-carrier protein] <=> 3-Ketopimeloyl-[acp] methyl ester + CO2 + Acyl-carrier protein (R10119, EC 2.3.1.179, 2.3.1.41). Catalysed by 3-oxoacyl-[acyl-carrier-protein] synthase I: fabB; 3-oxoacyl-[acyl-carrier-protein] synthase II: fabF.
